MapMan bin: Cell wall organisation > pectin > rhamnogalacturonan I > modification and degradation > alpha-L-arabinofuranosidase activities
Species: Brassica napus
Database: MapMan bin assignment (PLAZA 5.0)
Identifier: 21.3.2.2.4
Parent bin: Cell wall organisation > pectin > rhamnogalacturonan I > modification and degradation
Child terms with annotated genes: Cell wall organisation > pectin > rhamnogalacturonan I > modification and degradation > alpha-L-arabinofuranosidase activities > bifunctional alpha-L-arabinofuranosidase and beta-D-xylosidase (ASD) (10); Cell wall organisation > pectin > rhamnogalacturonan I > modification and degradation > alpha-L-arabinofuranosidase activities > bifunctional alpha-L-arabinofuranosidase and beta-D-xylosidase (BXL) (28)

Cell wall organisation > pectin > rhamnogalacturonan I > modification and degradation > alpha-L-arabinofuranosidase activities > bifunctional alpha-L-arabinofuranosidase and beta-D-xylosidase (ASD) (10):
- A01p41510
- A03p36720
- A07p04150
- A09p15060
- A10p31130
- A10p31340
- C03p44350
- C09p44750
- C09p71730
- C09p71980

Cell wall organisation > pectin > rhamnogalacturonan I > modification and degradation > alpha-L-arabinofuranosidase activities > bifunctional alpha-L-arabinofuranosidase and beta-D-xylosidase (BXL) (28):
A02p38030, A02p43370, A05p29960, A06p31310, A06p38380, A07p33760, A07p43290, A09p04790, A09p08720, A10p01360, A10p27020, A10p27710, C02p57230, C02p63460, C03p61670, C05p01340, C05p45200, C06p40180, C06p43170, C06p51970, C07p39870, C09p05190, C09p09850, C09p56000, C09p65360,
C09p66340, C09p66710, C09p67800
